# Mismatch repair - Dyadobacter chenhuakuii
KEGG pathway dyc03430
Organism: Dyadobacter chenhuakuii (Prokaryotes > Bacteria > Bacteroidota > Dyadobacter)
Derived from the reference map by orthology, which does not show that the pathway is active here.
Class: Genetic Information Processing > Replication and repair

## Genes
* mutS (NFI80_22565): DNA mismatch repair protein MutS [K03555]
* NFI80_11975: endonuclease MutS2 [K07456]
* mutL (NFI80_18490): DNA mismatch repair endonuclease MutL [K03572]
* NFI80_18780: UvrD-helicase domain-containing protein [K03657; EC 5.6.2.4]
* recJ (NFI80_17185): single-stranded-DNA-specific exonuclease RecJ [K07462; EC 3.1.-.-]
* NFI80_14975: single-stranded DNA-binding protein [K03111]
* NFI80_16910: single-stranded DNA-binding protein [K03111]
* dnaE (NFI80_05225): DNA polymerase III subunit alpha [K02337; EC 2.7.7.7]
* dnaN (NFI80_18910): DNA polymerase III subunit beta [K02338; EC 2.7.7.7]
* NFI80_12575: DNA polymerase III subunit gamma/tau [K02343; EC 2.7.7.7]
* holA (NFI80_06615): DNA polymerase III subunit delta [K02340; EC 2.7.7.7]
* NFI80_21170: DNA polymerase III subunit delta [K02341; EC 2.7.7.7]
* NFI80_11525: 3'-5' exonuclease [K02342; EC 2.7.7.7]
* NFI80_17980: 3'-5' exonuclease [K02342; EC 2.7.7.7]
* ligA (NFI80_11735): NAD-dependent DNA ligase LigA [K01972; EC 6.5.1.2]
